Organism: Polycladomyces abyssicola JIR-001, genome GCF_018326425.1 (Bacilli); 4 of 9 orthologous groups of one pathway present.

- UbiA, 4-hydroxybenzoate polyprenyltransferase (COG0382; EC 2.5.1.39): KI215_RS07800 (WP_246512243.1, 278 aa)
- UbiD, 3-polyprenyl-4-hydroxybenzoate decarboxylase catalytic subunit (COG0043; EC 4.1.1.98): KI215_RS03340 (WP_212774170.1, 591 aa)
- UbiX, 3-polyprenyl-4-hydroxybenzoate decarboxylase partner subunit (COG0163; EC 2.5.1.129): KI215_RS07805 (WP_212774952.1, 199 aa)
- UbiG, 2-polyprenyl-6-hydroxyphenol methylase (COG2227; EC 2.1.1.222): KI215_RS04055 (WP_212774300.1, 154 aa), KI215_RS07040 (WP_212774828.1, 200 aa)
Not found in this genome: UbiC (COG3161), UbiH (COG0654), AarF (COG0661), COQ7 (COG2941), COQ4 (COG5031)

Pathway or system: Ubiquinone biosynthesis.
